Glycerolipid metabolism - Borreliella lanei
KEGG pathway blan00561
Organism: Borreliella lanei (Prokaryotes > Bacteria > Spirochaetota > Borreliella)
Projected from a reference pathway through KEGG orthologs, so not all of it need apply to this organism.
Class: Metabolism > Lipid metabolism

Reactions:
  sn-Glycerol 3-phosphate => 1-Acyl-sn-glycerol 3-phosphate. sn-Glycerol 3-phosphate + Acyl-CoA <=> 1-Acyl-sn-glycerol 3-phosphate + CoA (R00851, EC 2.3.1.15). Catalysed by glycerol-3-phosphate O-acyltransferase: QIA23_02135.
  1-Acyl-sn-glycerol 3-phosphate => Phosphatidate. Phosphatidate + CoA <=> 1-Acyl-sn-glycerol 3-phosphate + Acyl-CoA (R02241, EC 2.3.1.51). Catalysed by 1-acyl-sn-glycerol-3-phosphate acyltransferase: QIA23_00710.
  Glycerol => sn-Glycerol 3-phosphate. ATP + Glycerol <=> ADP + sn-Glycerol 3-phosphate (R00847, EC 2.7.1.30). Catalysed by glycerol kinase: glpK (QIA23_01720).
  1,2-Diacyl-sn-glycerol => 1,2-Diacyl-3-alpha-D-glucosyl-sn-glycerol. UDP-glucose + 1,2-Diacyl-sn-glycerol <=> UDP + 1,2-Diacyl-3-alpha-D-glucosyl-sn-glycerol (R10850, EC 2.4.1.337). Catalysed by 1,2-diacylglycerol 3-alpha-glucosyltransferase: QIA23_02775.
